MapMan bin: External stimuli response > light > UV-A/blue light > cryptochrome-mediated photoperception > regulatory protein (BIC) of cryptochrome signalling
Species: Beta vulgaris subsp. vulgaris
Database: MapMan bin assignment (MapMan store resource 534)
Identifier: 26.1.2.1.4
Parent bin: External stimuli response > light > UV-A/blue light > cryptochrome-mediated photoperception

Genes assigned to this bin (1):
- bv7_159520_mznz
